XMP biosynthesis via de novo pathway in Selenihalanaerobacter shriftii

Class: Purine metabolism. Proteins placed by automatic annotation (unreviewed entries).

Sub-pathway: XMP from IMP
Step 1 of 1: IMP dehydrogenase (EC 1.1.1.205). Genes: guaB (SAMN02745118_01756, A0A1T4NA58)
  IMP + NAD(+) + H2O = XMP + NADH + H(+) [RHEA:11708]
